Pantothenate/CoA biosynthesis in Cardiobacterium hominis NCTC10426

Genome GCF_900637305.1 (Gammaproteobacteria); 3 of 13 orthologous groups present.

- CoaBC, Phosphopantothenoylcysteine synthetase (COG0452; EC 4.1.1.36;EC 6.3.2.5): EL199_RS07110 (WP_004140079.1, 393 aa)
- CoaD, Phosphopantetheine adenylyltransferase (COG0669; EC 2.7.7.3): EL199_RS04770 (WP_004139257.1, 165 aa)
- CoaE, Dephospho-CoA kinase (COG0237; EC 2.7.1.24): EL199_RS05810 (WP_004139640.1, 207 aa)
Not found in this genome: PanB (COG0413), PanE (COG1893), PanD (COG0853), GadA (COG0076), PanC (COG0414), aPPS (COG1701), CoaA (COG1072), PanK (COG5146), PoK (COG1829), CAB4 (COG1019)
